Organism: Gordonia desulfuricans. Proteins placed by automatic annotation (unreviewed entries).

Sub-pathway: L-histidine from 5-phospho-alpha-D-ribose 1-diphosphate
Step 1 of 9: ATP phosphoribosyltransferase (EC 2.4.2.17). Genes: hisG (GYA93_07170, A0A7K3LMF5)
  1-(5-phospho-beta-D-ribosyl)-ATP + diphosphate = 5-phospho-alpha-D-ribose 1-diphosphate + ATP [RHEA:18473]
Step 2 of 9: phosphoribosyl-ATP diphosphatase (EC 3.6.1.31). Genes: hisE (GYA93_07175, A0A7K3LM88)
  1-(5-phospho-beta-D-ribosyl)-ATP + H2O = 1-(5-phospho-beta-D-ribosyl)-5'-AMP + diphosphate + H(+) [RHEA:22828]
Step 3 of 9: phosphoribosyl-AMP cyclohydrolase (EC 3.5.4.19); phosphoribosyl-ATP diphosphatase (EC 3.6.1.31). Genes: hisI (GYA93_09385, A0A7K3LNL7)
  1-(5-phospho-beta-D-ribosyl)-5'-AMP + H2O = 1-(5-phospho-beta-D-ribosyl)-5-[(5-phospho-beta-D-ribosylamino)methylideneamino]imidazole-4-carboxamide [RHEA:20049]
  1-(5-phospho-beta-D-ribosyl)-ATP + H2O = 1-(5-phospho-beta-D-ribosyl)-5'-AMP + diphosphate + H(+) [RHEA:22828]
Step 4 of 9: 1-(5-phosphoribosyl)-5-[(5-phosphoribosylamino)methylideneamino]imidazole-4-carboxamide isomerase (EC 5.3.1.16). Genes: priA (GYA93_09400, A0A7K3LP26)
  1-(5-phospho-beta-D-ribosyl)-5-[(5-phospho-beta-D-ribosylamino)methylideneamino]imidazole-4-carboxamide = 5-[(5-phospho-1-deoxy-D-ribulos-1-ylimino)methylamino]-1-(5-phospho-beta-D-ribosyl)imidazole-4-carboxamide [RHEA:15469]
Step 5 of 9: imidazole glycerol-phosphate synthase (EC 4.3.2.10). Genes: hisF (GYA93_09390, A0A7K3LNI5)
  5-[(5-phospho-1-deoxy-D-ribulos-1-ylimino)methylamino]-1-(5-phospho-beta-D-ribosyl)imidazole-4-carboxamide + L-glutamine = D-erythro-1-(imidazol-4-yl)glycerol 3-phosphate + 5-amino-1-(5-phospho-beta-D-ribosyl)imidazole-4-carboxamide + L-glutamate + H(+) [RHEA:24793]
Step 5 of 9: imidazole glycerol-phosphate synthase (EC 4.3.2.10); glutaminase (EC 3.5.1.2). Genes: hisH (GYA93_09410, A0A7K3LNK6)
  5-[(5-phospho-1-deoxy-D-ribulos-1-ylimino)methylamino]-1-(5-phospho-beta-D-ribosyl)imidazole-4-carboxamide + L-glutamine = D-erythro-1-(imidazol-4-yl)glycerol 3-phosphate + 5-amino-1-(5-phospho-beta-D-ribosyl)imidazole-4-carboxamide + L-glutamate + H(+) [RHEA:24793]
  L-glutamine + H2O = L-glutamate + NH4(+) [RHEA:15889]
Step 6 of 9: imidazoleglycerol-phosphate dehydratase (EC 4.2.1.19). Genes: hisB (GYA93_09415, A0A7K3LNG2)
  D-erythro-1-(imidazol-4-yl)glycerol 3-phosphate = 3-(imidazol-4-yl)-2-oxopropyl phosphate + H2O [RHEA:11040]
Step 7 of 9: histidinol-phosphate transaminase (EC 2.6.1.9). Genes: hisC (GYA93_05660, A0A7K3LLD9), hisC (GYA93_09420, A0A7K3LNH6)
  L-histidinol phosphate + 2-oxoglutarate = 3-(imidazol-4-yl)-2-oxopropyl phosphate + L-glutamate [RHEA:23744]
Step 8 of 9: histidinol-phosphatase (EC 3.1.3.15). Genes: hisN (GYA93_21425, A0A7K3LVI2)
  L-histidinol phosphate + H2O = L-histidinol + phosphate [RHEA:14465]
Step 9 of 9: histidinol dehydrogenase (EC 1.1.1.23). Genes: hisD (GYA93_09425, A0A7K3LNI6)
  L-histidinol + 2 NAD(+) + H2O = L-histidine + 2 NADH + 3 H(+) [RHEA:20641]

Pathway: L-histidine biosynthesis (amino-acid biosynthesis) in Gordonia desulfuricans.
